One subsystem of phaeogem Schizocladia ischiensis, a genome-scale metabolic model of Schizocladia ischiensis: 5 reactions and 10 genes.

- D-myo-inositol (1,3,4)-trisphosphate + ATP => H+ + D-myo-inositol (1,3,4,6)-tetrakisphosphate + ADP in the cytosol. ATP:1D-myo-inositol-1,3,4-trisphosphate 6-phosphotransferase, encoded by (S_ischiensis_contig15_3502_1) or (S_ischiensis_contig59_16023_1) or (S_ischiensis_contig20_6038_1 and S_ischiensis_contig20_6037_1) or (S_ischiensis_contig20_6037_1) or (S_ischiensis_contig20_6038_1) or (S_ischiensis_contig85_20137_1) or (S_ischiensis_contig59_16024_1 and S_ischiensis_contig59_16023_1).
- D-myo-inositol (1,3,4,6)-tetrakisphosphate + ATP => H+ + D-myo-inositol 1,3,4,5,6-pentakisphosphate + ADP in the cytosol. ATP:1D-myo-inositol-1,3,4,6-tetrakisphosphate 5-phosphotransferase, encoded by (S_ischiensis_contig15_3504_1) or (S_ischiensis_contig15_3502_1) or (S_ischiensis_contig15_3504_1 and S_ischiensis_contig15_3503_1 and S_ischiensis_contig15_3502_1).
- ATP + D-myo-inositol 1,3,4,5,6-pentakisphosphate => ADP + phytate + H+ in the cytosol. ATP:1D-myo-inositol 1,3,4,5,6-pentakisphosphate 2-phosphotransferase, encoded by (S_ischiensis_contig68_17740_1) or (S_ischiensis_contig9_20375_1).
- D-myo-inositol (1,3,4)-trisphosphate + ATP <=> H+ + D-myo-inositol (1,3,4,5)-tetrakisphosphate + ADP in the cytosol. ATP:1D-myo-inositol-1,3,4-trisphosphate 5-phosphotransferase, encoded by (S_ischiensis_contig59_16023_1) or (S_ischiensis_contig20_6038_1 and S_ischiensis_contig20_6037_1) or (S_ischiensis_contig20_6037_1) or (S_ischiensis_contig20_6038_1) or (S_ischiensis_contig59_16024_1 and S_ischiensis_contig59_16023_1) or (S_ischiensis_contig15_3502_1) or (S_ischiensis_contig85_20137_1).
- D-myo-inositol (1,3,4,5)-tetrakisphosphate + ATP => H+ + D-myo-inositol 1,3,4,5,6-pentakisphosphate + ADP in the cytosol. inositol-1,3,4,5-triphosphate 6-kinase, nucleus, encoded by (S_ischiensis_contig15_3504_1) or (S_ischiensis_contig15_3502_1) or (S_ischiensis_contig15_3504_1 and S_ischiensis_contig15_3503_1 and S_ischiensis_contig15_3502_1).

Genes: S_ischiensis_contig15_3502_1, S_ischiensis_contig59_16023_1, S_ischiensis_contig20_6038_1, S_ischiensis_contig20_6037_1, S_ischiensis_contig85_20137_1, S_ischiensis_contig59_16024_1, S_ischiensis_contig15_3504_1, S_ischiensis_contig15_3503_1, S_ischiensis_contig68_17740_1, S_ischiensis_contig9_20375_1

Subsystem: 1D-myo-inositol hexakisphosphate biosynthesis V (from Ins(1,3,4)P3)